Organism: Kribbella albertanoniae. Proteins placed by automatic annotation (unreviewed entries).

Sub-pathway: L-valine from pyruvate
Step 1 of 4: acetolactate synthase (EC 2.2.1.6). Genes: E1261_33995 (A0A4R4PH32), ilvN (E1261_34000, A0A4V2XP88)
  2 pyruvate + H(+) = (2S)-2-acetolactate + CO2 [RHEA:25249]
Step 2 of 4: ketol-acid reductoisomerase (NADP(+)) (EC 1.1.1.86); ketol-acid reductoisomerase [NAD(P)(+)] (EC 1.1.1.383). Genes: ilvC (E1261_34005, A0A4R4PH55)
  (2R)-2,3-dihydroxy-3-methylbutanoate + NADP(+) = (2S)-2-acetolactate + NADPH + H(+) [RHEA:22068]
  (2R,3R)-2,3-dihydroxy-3-methylpentanoate + NADP(+) = (S)-2-ethyl-2-hydroxy-3-oxobutanoate + NADPH + H(+) [RHEA:13493]
Step 3 of 4: dihydroxy-acid dehydratase (EC 4.2.1.9). Genes: ilvD (E1261_43100, A0A4R4P1B3)
  (2R)-2,3-dihydroxy-3-methylbutanoate = 3-methyl-2-oxobutanoate + H2O [RHEA:24809]
  (2R,3R)-2,3-dihydroxy-3-methylpentanoate = (S)-3-methyl-2-oxopentanoate + H2O [RHEA:27694]
Step 3 of 4: dihydroxy-acid dehydratase (EC 4.2.1.9). Genes: ilvD (E1261_41295, A0A4R4NY63)
  (2R,3R)-2,3-dihydroxy-3-methylpentanoate = (S)-3-methyl-2-oxopentanoate + H2O [RHEA:27694]
  (2R)-2,3-dihydroxy-3-methylbutanoate = 3-methyl-2-oxobutanoate + H2O [RHEA:24809]
Step 4 of 4: branched-chain-amino-acid transaminase (EC 2.6.1.42). Genes: E1261_27875 (A0A4R4PNK3)
  L-isoleucine + 2-oxoglutarate = (S)-3-methyl-2-oxopentanoate + L-glutamate [RHEA:24801]
  L-leucine + 2-oxoglutarate = 4-methyl-2-oxopentanoate + L-glutamate [RHEA:18321]
  L-valine + 2-oxoglutarate = 3-methyl-2-oxobutanoate + L-glutamate [RHEA:24813]
Step 4 of 4: branched-chain-amino-acid transaminase (EC 2.6.1.42). Genes: E1261_34045 (A0A4R4PH39)
  L-valine + 2-oxoglutarate = 3-methyl-2-oxobutanoate + L-glutamate [RHEA:24813]
  L-leucine + 2-oxoglutarate = 4-methyl-2-oxopentanoate + L-glutamate [RHEA:18321]
  L-isoleucine + 2-oxoglutarate = (S)-3-methyl-2-oxopentanoate + L-glutamate [RHEA:24801]

Not placed at a step:
Other members. Genes: E1261_04970 (A0A4R4QEZ8), E1261_00925 (A0A4R4QJC4)

Pathway: L-valine biosynthesis (amino-acid biosynthesis) in Kribbella albertanoniae.
